Pathway: Xylene degradation - Sphingopyxis granuli
KEGG pathway sgi00622
Organism: Sphingopyxis granuli (Prokaryotes > Bacteria > Alphaproteobacteria > Sphingopyxis)
Projected from a reference pathway through KEGG orthologs, so not all of it need apply to this organism.
Class: Metabolism > Xenobiotics biodegradation and metabolism

Catechol meta-cleavage, catechol => acetyl-CoA / 4-methylcatechol => propanoyl-CoA (module M00569, partly present)
Step 1: Catechol => 2-Hydroxymuconate semialdehyde. Reaction R00816. No gene is listed for this step.
Step 2: 2-Hydroxymuconate semialdehyde => 2-Hydroxymuconate. 2-Hydroxymuconate semialdehyde + NAD+ + H2O <=> 2-Hydroxymuconate + NADH + H+ (R02762, EC 1.2.1.85). Catalysed by aminomuconate-semialdehyde/2-hydroxymuconate-6-semialdehyde dehydrogenase: amnC (SGRAN_3552).
Step 3: 2-Hydroxymuconate => gamma-Oxalocrotonate. Reaction R03966. No gene is listed for this step.
Step 4: gamma-Oxalocrotonate => 2-Hydroxy-2,4-pentadienoate. gamma-Oxalocrotonate <=> 2-Hydroxy-2,4-pentadienoate + CO2 (R02602, EC 4.1.1.77). Catalysed by 2-oxo-3-hexenedioate decarboxylase: amnE (SGRAN_3551).
Alternative to steps 2-4: 2-Hydroxymuconate semialdehyde => 2-Hydroxy-2,4-pentadienoate. 2-Hydroxy-2,4-pentadienoate + Formate <=> 2-Hydroxymuconate semialdehyde + H2O (R02604, EC 3.7.1.9). Catalysed by 2-hydroxymuconate-semialdehyde hydrolase: thnD (SGRAN_2799).
Step 5: 2-Hydroxy-2,4-pentadienoate => 4-Hydroxy-2-oxopentanoate. 2-Hydroxy-2,4-pentadienoate + H2O <=> 4-Hydroxy-2-oxopentanoate (R02601, EC 4.2.1.80). Catalysed by 2-keto-4-pentenoate hydratase: mhpD2 (SGRAN_1420); 2-oxopent-4-enoate/cis-2-oxohex-4-enoate hydratase: mhpD (SGRAN_1581).
Step 6: 4-Hydroxy-2-oxopentanoate => Pyruvate + Acetaldehyde. Acetaldehyde + Pyruvate <=> 4-Hydroxy-2-oxopentanoate (R00750, EC 4.1.3.39). Catalysed by 4-hydroxy 2-oxovalerate aldolase: mhpE2 (SGRAN_1422); 4-hydroxy-2-oxovalerate/4-hydroxy-2-oxohexanoate aldolase: mhpE (SGRAN_1579).
Step 7: Acetaldehyde <=> Acetyl-CoA. Acetaldehyde + CoA + NAD+ <=> Acetyl-CoA + NADH + H+ (R00228, EC 1.2.1.10). Catalysed by acetaldehyde dehydrogenase: mhpF2 (SGRAN_1421); acetaldehyde/propanal dehydrogenase: mhpF (SGRAN_1580).
Step 8: New starting compound: 4-Methylcatechol => 2-Hydroxy-5-methyl-cis,cis-muconic semialdehyde. Reaction R05295. No gene is listed for this step.
Step 9: 2-Hydroxy-5-methyl-cis,cis-muconic semialdehyde => 2-Hydroxy-5-methyl-cis,cis-muconate. 2-Hydroxy-5-methyl-cis,cis-muconic semialdehyde + NAD+ + H2O <=> 2-Hydroxy-5-methyl-cis,cis-muconate + NADH + H+ (R05353, EC 1.2.1.85). Catalysed by aminomuconate-semialdehyde/2-hydroxymuconate-6-semialdehyde dehydrogenase: amnC.
Step 10: 2-Hydroxy-5-methyl-cis,cis-muconate => 2-Oxo-5-methyl-cis-muconate. Reaction R05389. No gene is listed for this step.
Step 11: 2-Oxo-5-methyl-cis-muconate => 2-Hydroxy-cis-hex-2,4-dienoate. 2-Oxo-5-methyl-cis-muconate <=> 2-Hydroxy-cis-hex-2,4-dienoate + CO2 (R05374, EC 4.1.1.77). Catalysed by 2-oxo-3-hexenedioate decarboxylase: amnE.
Alternative to steps 9-11: 2-Hydroxy-5-methyl-cis,cis-muconic semialdehyde => 2-Hydroxy-cis-hex-2,4-dienoate. 2-Hydroxy-5-methyl-cis,cis-muconic semialdehyde + H2O <=> Formate + 2-Hydroxy-cis-hex-2,4-dienoate (R05865, EC 3.7.1.9). Catalysed by 2-hydroxymuconate-semialdehyde hydrolase: thnD.
Step 12: 2-Hydroxy-cis-hex-2,4-dienoate => 4-Hydroxy-2-oxohexanoic acid. 2-Hydroxy-cis-hex-2,4-dienoate + H2O <=> 4-Hydroxy-2-oxohexanoic acid (R05864, EC 4.2.1.132). Catalysed by 2-oxopent-4-enoate/cis-2-oxohex-4-enoate hydratase: mhpD.
Step 13: 4-Hydroxy-2-oxohexanoic acid => Pyruvate + Propanal. Propanal + Pyruvate <=> 4-Hydroxy-2-oxohexanoic acid (R05298, EC 4.1.3.43). Catalysed by 4-hydroxy-2-oxovalerate/4-hydroxy-2-oxohexanoate aldolase: mhpE.
Step 14: Propanal <=> Propanoyl-CoA. Propanal + NAD+ + CoA <=> Propanoyl-CoA + NADH + H+ (R09097, EC 1.2.1.87). Catalysed by acetaldehyde/propanal dehydrogenase: mhpF.

Further reactions
4-Methylbenzyl alcohol => p-Tolualdehyde. 4-Methylbenzyl alcohol + NAD+ <=> p-Tolualdehyde + NADH + H+ (R05282, EC 1.1.1.90). Catalysed by aryl-alcohol dehydrogenase: geoA (SGRAN_1191).
2-Methylbenzyl alcohol => 2-Methylbenzaldehyde. 2-Methylbenzyl alcohol + NAD+ <=> 2-Methylbenzaldehyde + NADH + H+ (R05348, EC 1.1.1.90). Catalysed by aryl-alcohol dehydrogenase: geoA.
3-Methylbenzyl alcohol => 3-Methylbenzaldehyde. 3-Methylbenzyl alcohol + NAD+ <=> 3-Methylbenzaldehyde + NADH + H+ (R05347, EC 1.1.1.90). Catalysed by aryl-alcohol dehydrogenase: geoA.
